Phosphatidylethanolamine biosynthesis in Luteibacter anthropi

Class: Phospholipid metabolism. Proteins placed by automatic annotation (unreviewed entries).

Sub-pathway: phosphatidylethanolamine from CDP-diacylglycerol
Step 2 of 2: phosphatidylserine decarboxylase (EC 4.1.1.65). Genes: psd (HBF25_11550, A0A7X5ZIS1)
  a 1,2-diacyl-sn-glycero-3-phospho-L-serine + H(+) = a 1,2-diacyl-sn-glycero-3-phosphoethanolamine + CO2 [RHEA:20828]
